Pathway: Citrate cycle (TCA cycle) - Temnothorax longispinosus
KEGG pathway tln00020
Organism: Temnothorax longispinosus (Eukaryotes > Animals > Insects > Hymenoptera)
Genes are placed on KEGG's reference pathway by orthology. The organism may not use every step.
Only part of this genome's gene assignments is listed here.
Class: Metabolism > Carbohydrate metabolism

Citrate cycle, second carbon oxidation, 2-oxoglutarate => oxaloacetate (module M00011, complete in this genome):
1) 2-Oxoglutarate + Enzyme N6-(lipoyl)lysine => [Dihydrolipoyllysine-residue succinyltransferase] S-succinyldihydrolipoyllysine. 2-Oxoglutarate + Thiamin diphosphate <=> 3-Carboxy-1-hydroxypropyl-ThPP + CO2 (R00621, EC 1.2.4.2). Catalysed by 2-oxoglutarate dehydrogenase E1 component: 139821201, Nc73ef (139824594). Then: 3-Carboxy-1-hydroxypropyl-ThPP + Enzyme N6-(lipoyl)lysine <=> [Dihydrolipoyllysine-residue succinyltransferase] S-succinyldihydrolipoyllysine + Thiamin diphosphate (R03316, EC 1.2.4.2). Catalysed by 2-oxoglutarate dehydrogenase E1 component: 139821201, Nc73ef. Alternatively: 2-Oxoglutarate + Enzyme N6-(lipoyl)lysine <=> [Dihydrolipoyllysine-residue succinyltransferase] S-succinyldihydrolipoyllysine + CO2 (R01700, EC 1.2.4.2). Catalysed by 2-oxoglutarate dehydrogenase E1 component: 139821201, Nc73ef.
2) [Dihydrolipoyllysine-residue succinyltransferase] S-succinyldihydrolipoyllysine <=> Succinyl-CoA + Enzyme N6-(dihydrolipoyl)lysine. Succinyl-CoA + Enzyme N6-(dihydrolipoyl)lysine <=> CoA + [Dihydrolipoyllysine-residue succinyltransferase] S-succinyldihydrolipoyllysine (R02570, EC 2.3.1.61). Catalysed by 2-oxoglutarate dehydrogenase E2 component (dihydrolipoamide succinyltransferase): 139812603.
3) Enzyme N6-(dihydrolipoyl)lysine <=> Enzyme N6-(lipoyl)lysine. Enzyme N6-(dihydrolipoyl)lysine + NAD+ <=> Enzyme N6-(lipoyl)lysine + NADH + H+ (R07618, EC 1.8.1.4). Catalysed by dihydrolipoyl dehydrogenase: 139811289.
4) Succinyl-CoA <=> Succinate. GTP + Succinate + CoA <=> GDP + Orthophosphate + Succinyl-CoA (R00432, EC 6.2.1.4). Catalysed by succinyl-CoA synthetase alpha subunit: Scsalpha1 (139810716); succinyl-CoA synthetase beta subunit: 139812539, Scsbetaa (139812808). Alternatively: ITP + Succinate + CoA <=> IDP + Orthophosphate + Succinyl-CoA (R00727, EC 6.2.1.4). Catalysed by succinyl-CoA synthetase alpha subunit: Scsalpha1; succinyl-CoA synthetase beta subunit: 139812539, Scsbetaa.
5) Succinate <=> Fumarate. Quinone + Succinate <=> Hydroquinone + Fumarate (R02164, EC 1.3.5.1). Catalysed by succinate dehydrogenase (ubiquinone) flavoprotein subunit: Sdha (139812038), 139812063; succinate dehydrogenase (ubiquinone) iron-sulfur subunit: Sdhb (139812521), 139825278; succinate dehydrogenase (ubiquinone) cytochrome b560 subunit: 139822645; succinate dehydrogenase (ubiquinone) membrane anchor subunit: Sdhd (139809701).
6) Fumarate <=> (S)-Malate. (S)-Malate <=> Fumarate + H2O (R01082, EC 4.2.1.2). Catalysed by fumarate hydratase, class II: 139808407.
7) (S)-Malate <=> Oxaloacetate. (S)-Malate + NAD+ <=> Oxaloacetate + NADH + H+ (R00342, EC 1.1.1.37). Catalysed by malate dehydrogenase: Mdh1 (139825044); malate dehydrogenase: 139808677, Mdh2 (139822859).

Citrate cycle, first carbon oxidation, oxaloacetate => 2-oxoglutarate (module M00010, complete in this genome):
1) Oxaloacetate + Acetyl-CoA <=> Citrate. Citrate + CoA <=> Acetyl-CoA + H2O + Oxaloacetate (R00351, EC 2.3.3.1). Catalysed by citrate synthase: 139814858, Kdn (139816763).
2) Citrate <=> Isocitrate. Reaction R01325 then R01900 or R01324.
3) Isocitrate => 2-Oxoglutarate. Isocitrate + NADP+ <=> Oxalosuccinate + NADPH + H+ (R01899, EC 1.1.1.42). Catalysed by isocitrate dehydrogenase: Idh (139825302). Then: Oxalosuccinate <=> 2-Oxoglutarate + CO2 (R00268, EC 1.1.1.42). Catalysed by isocitrate dehydrogenase: Idh. Alternatively: Isocitrate + NADP+ <=> 2-Oxoglutarate + CO2 + NADPH + H+ (R00267, EC 1.1.1.42). Catalysed by isocitrate dehydrogenase: Idh. Alternatively: Isocitrate + NAD+ <=> 2-Oxoglutarate + CO2 + NADH + H+ (R00709, EC 1.1.1.41). Catalysed by isocitrate dehydrogenase (NAD+): Idh3g (139815252), Idh3a (139818647), Idh3b (139821984).

Pyruvate oxidation, pyruvate => acetyl-CoA (module M00307, complete in this genome):
1) Pyruvate + Thiamin diphosphate => 2-(alpha-Hydroxyethyl)thiamine diphosphate. Pyruvate + Thiamin diphosphate <=> 2-(alpha-Hydroxyethyl)thiamine diphosphate + CO2 (R00014, EC 1.2.4.1). Catalysed by pyruvate dehydrogenase E1 component subunit alpha: 139822146; pyruvate dehydrogenase E1 component subunit beta: 139814061, Pdhb (139818012).
2) 2-(alpha-Hydroxyethyl)thiamine diphosphate + Enzyme N6-(lipoyl)lysine <=> [Dihydrolipoyllysine-residue acetyltransferase] S-acetyldihydrolipoyllysine + Thiamin diphosphate (R03270, EC 1.2.4.1). Catalysed by pyruvate dehydrogenase E1 component subunit alpha: 139822146; pyruvate dehydrogenase E1 component subunit beta: 139814061, Pdhb.
3) [Dihydrolipoyllysine-residue acetyltransferase] S-acetyldihydrolipoyllysine <=> Acetyl-CoA + Enzyme N6-(dihydrolipoyl)lysine. Acetyl-CoA + Enzyme N6-(dihydrolipoyl)lysine <=> CoA + [Dihydrolipoyllysine-residue acetyltransferase] S-acetyldihydrolipoyllysine (R02569, EC 2.3.1.12). Catalysed by pyruvate dehydrogenase E2 component (dihydrolipoyllysine-residue acetyltransferase): Muc (139809961), 139814154.
Alternative to steps 1-3: Pyruvate => Acetyl-CoA. Pyruvate + CoA + NAD+ <=> Acetyl-CoA + CO2 + NADH + H+ (R00209, EC 1.2.1.104). Catalysed by pyruvate dehydrogenase E1 component subunit alpha: 139822146; pyruvate dehydrogenase E1 component subunit beta: 139814061, Pdhb; dihydrolipoyl dehydrogenase: 139811289; pyruvate dehydrogenase E2 component (dihydrolipoyllysine-residue acetyltransferase): Muc, 139814154.
4) Enzyme N6-(dihydrolipoyl)lysine <=> Enzyme N6-(lipoyl)lysine. Reaction R07618 (139811289), as in step 3 of module M00011.

Further reactions:
Acetyl-CoA + Oxaloacetate <=> Citrate. ATP + Citrate + CoA <=> ADP + Orthophosphate + Acetyl-CoA + Oxaloacetate (R00352, EC 2.3.3.8). Catalysed by ATP citrate (pro-S)-lyase: Atpcl (139822738).
Oxaloacetate => Phosphoenolpyruvate. GTP + Oxaloacetate <=> GDP + Phosphoenolpyruvate + CO2 (R00431, EC 4.1.1.32). Catalysed by phosphoenolpyruvate carboxykinase (GTP): 139815797.
Oxaloacetate => Phosphoenolpyruvate. ITP + Oxaloacetate <=> IDP + Phosphoenolpyruvate + CO2 (R00726, EC 4.1.1.32). Catalysed by phosphoenolpyruvate carboxykinase (GTP): 139815797.
Pyruvate => Oxaloacetate. ATP + Pyruvate + HCO3- <=> ADP + Orthophosphate + Oxaloacetate (R00344, EC 6.4.1.1). Catalysed by pyruvate carboxylase: Pcb (139816464).

Modules complete in this genome:
Citrate cycle, first carbon oxidation, oxaloacetate => 2-oxoglutarate (M00010)
Citrate cycle, second carbon oxidation, 2-oxoglutarate => oxaloacetate (M00011)
Gluconeogenesis, oxaloacetate => fructose-6P (M00003)
Pyruvate oxidation, pyruvate => acetyl-CoA (M00307)
